A KEGG organism pathway
Organism: Pleuronectes platessa (European plaice) (Eukaryotes > Animals > Fishes > other Teleostei)
Projected from a reference pathway through KEGG orthologs, so not all of it need apply to this organism.

Reaction sequence 1:
Step 1: Uracil <=> 5,6-Dihydrouracil. 5,6-Dihydrouracil + NADP+ <=> Uracil + NADPH + H+ (R00978, EC 1.3.1.2). Catalysed by dihydropyrimidine dehydrogenase (NADP+): dpydb (128454945).
Step 2: 5,6-Dihydrouracil <=> 3-Ureidopropionate. 5,6-Dihydrouracil + H2O <=> 3-Ureidopropionate (R02269, EC 3.5.2.2). Catalysed by dihydropyrimidinase: dpys (128449056).
Step 3: 3-Ureidopropionate <=> beta-Alanine. 3-Ureidopropionate + H2O <=> beta-Alanine + CO2 + Ammonia (R00905, EC 3.5.1.6). Catalysed by beta-ureidopropionase: upb1 (128438033).
Step 4: New starting compound: Thymine => (R)-5,6-Dihydrothymine. (R)-5,6-Dihydrothymine + NADP+ <=> Thymine + NADPH + H+ (R01415, EC 1.3.1.2). Catalysed by dihydropyrimidine dehydrogenase (NADP+): dpydb.
Step 5: (R)-5,6-Dihydrothymine => (R)-3-Ureidoisobutyrate. (R)-5,6-Dihydrothymine + H2O <=> (R)-3-Ureidoisobutyrate (R03055, EC 3.5.2.2). Catalysed by dihydropyrimidinase: dpys.
Step 6: (R)-3-Ureidoisobutyrate => (R)-3-Amino-2-methylpropanoate. (R)-3-Ureidoisobutyrate + H2O <=> (R)-3-Amino-2-methylpropanoate + CO2 + Ammonia (R04666, EC 3.5.1.6). Catalysed by beta-ureidopropionase: upb1.

Reaction sequence 2 (genes listed for only part of it):
Step 1: Propanoyl-CoA <=> Propenoyl-CoA. Electron-transferring flavoprotein + Propanoyl-CoA <=> Reduced electron-transferring flavoprotein + Propenoyl-CoA (R04432, EC 1.3.8.1). Catalysed by butyryl-CoA dehydrogenase: acads (128424729). Alternatively: Propanoyl-CoA + Oxygen <=> Propenoyl-CoA + Hydrogen peroxide (R12356, EC 1.3.3.6). Catalysed by acyl-CoA oxidase: acox3 (128429927), acox1 (128435212).
Step 2: Propenoyl-CoA <=> 3-Hydroxypropionyl-CoA. 3-Hydroxypropionyl-CoA <=> Propenoyl-CoA + H2O (R03045, EC 4.2.1.17). Catalysed by enoyl-CoA hydratase: echs1 (128453208); enoyl-CoA hydratase / 3-hydroxyacyl-CoA dehydrogenase / 3,2-trans-enoyl-CoA isomerase: ehhadh (128456002); enoyl-CoA hydratase / long-chain 3-hydroxyacyl-CoA dehydrogenase: hadhab (128450671).
Step 3: 3-Hydroxypropionyl-CoA <=> 3-Hydroxypropanoate. 3-Hydroxypropanoate + CoA <=> 3-Hydroxypropionyl-CoA + H2O (R03158, EC 3.1.2.4). Catalysed by 3-hydroxyisobutyryl-CoA hydrolase: hibch (128456148).
Step 4: 3-Hydroxypropanoate <=> 3-Oxopropanoate. Reaction R01608. No gene is listed for this step.
Step 5: 3-Oxopropanoate => Acetyl-CoA. 3-Oxopropanoate + CoA + NAD+ <=> Acetyl-CoA + CO2 + NADH + H+ (R00705, EC 1.2.1.18, 1.2.1.27). Catalysed by malonate-semialdehyde dehydrogenase (acetylating) / methylmalonate-semialdehyde dehydrogenase: aldh6a1 (128451169), 128460385. Alternatively: 3-Oxopropanoate + CoA + NADP+ <=> Acetyl-CoA + CO2 + NADPH + H+ (R00706, EC 1.2.1.18). Catalysed by malonate-semialdehyde dehydrogenase (acetylating) / methylmalonate-semialdehyde dehydrogenase: aldh6a1, 128460385.

Further reactions:
- beta-Alanine <=> 3-Oxopropanoate. beta-Alanine + 2-Oxoglutarate <=> 3-Oxopropanoate + L-Glutamate (R00908, EC 2.6.1.19). Catalysed by 4-aminobutyrate aminotransferase / (S)-3-amino-2-methylpropionate transaminase: abat (128458981).
- Carnosine => beta-Alanine + L-Histidine. Carnosine + H2O <=> beta-Alanine + L-Histidine (R01166, EC 3.4.13.18). Catalysed by cytosolic nonspecific dipeptidase: cndp2 (128461956).
- L-Aspartate => beta-Alanine. L-Aspartate <=> beta-Alanine + CO2 (R00489, EC 4.1.1.11, 4.1.1.15). Catalysed by glutamate decarboxylase: 128454696, 128456158; sulfinoalanine decarboxylase / aspartate 1-decarboxylase: csad (128442252).
- Malonyl-CoA => Acetyl-CoA. Malonyl-CoA <=> Acetyl-CoA + CO2 (R00233, EC 4.1.1.9). Catalysed by malonyl-CoA decarboxylase: mlycd (128444467).
- Spermine => Spermidine + 3-Aminopropanal. Spermine + Oxygen + H2O <=> Spermidine + 3-Aminopropanal + Hydrogen peroxide (R09076, EC 1.5.3.16). Catalysed by spermine oxidase: smox (128437044).
- 3-Aminopropanal => beta-Alanine. 3-Aminopropanal + NAD+ + H2O <=> beta-Alanine + NADH + H+ (R00904, EC 1.2.1.3, 1.2.1.5). Catalysed by aldehyde dehydrogenase (NAD+): 128440394, 128440395, 128448987, aldh3a2b (128457190), aldh16a1 (128458999); aldehyde dehydrogenase (NAD(P)+): aldh3b4 (128438267), aldh3b1 (128458649); aldehyde dehydrogenase family 9 member A1: aldh9a1a.1 (128448458), aldh9a1b (128454089); aldehyde dehydrogenase family 7 member A1: aldh7a1 (128447788).
- 4-Aminobutyraldehyde => 4-Aminobutanoate. 4-Aminobutyraldehyde + NAD+ + H2O <=> 4-Aminobutanoate + NADH + H+ (R02549, EC 1.2.1.3). Catalysed by aldehyde dehydrogenase (NAD+): 128440394, 128440395, 128448987, aldh3a2b, aldh16a1; aldehyde dehydrogenase family 9 member A1: aldh9a1a.1, aldh9a1b; aldehyde dehydrogenase family 7 member A1: aldh7a1.

This pathway is beta-Alanine metabolism - Pleuronectes platessa (European plaice).
KEGG pathway pplt00410
Class: Metabolism > Metabolism of other amino acids

Modules complete in this genome:
- Pyrimidine degradation, uracil => beta-alanine, thymine => 3-aminoisobutanoate (M00046)
